One subsystem of 754.3 (emmamglass/PATHGENN), a genome-scale metabolic model of Pasteurella dagmatis: 4 reactions and 4 genes.
The model file names no subsystems; reactions are grouped by the subsystem or pathway that their identifiers have in BiGG, VMH, KEGG or MetaCyc, so a group may be only a fragment of its pathway.
Gene identifiers with a prefix, such as paeh:H70357_28730, appear to be sequence matches in KEGG and can belong to other species.

- Diglucosyl-diacylglycerol + Phosphatidylglycerol <-> Glycerophosphoglycoglycerolipid + 1,2-Diacyl-sn-glycerol in the cytosol. Phosphatidylglycerol:Membrane-Derived-Oligosaccharide-D-Glucose Glycerophosphotransferase (EC 2.7.8.20), encoded by paeh:H70357_28730.
- 1,2-Diacyl-sn-glycerol + ATP <-> ADP + H+ + 1,2-diacyl-sn-glycerol 3-phosphate in the cytosol. ATP:1,2-diacylglycerol 3-phosphotransferase (EC 2.7.1.107), encoded by pdag:4362423_01493.
- Glyceride + H2O <-> Carboxylic acid + H+ + Glycerol in the cytosol. Monoacylglycerol Acylhydrolase (EC 3.1.1.23, 3.1.1.79), encoded by dfd:Desfe_0908.
- Glycerol + ATP <-> ADP + H+ + Glycerol-3-phosphate in the cytosol. ATP:glycerol 3-phosphotransferase (EC 2.7.1.30), encoded by pdag:4362423_01785.

Subsystem: Glycerolipid metabolism